Target: Ube2c
Organism: Mus musculus (translated from human by orthology)
Evidence: text mining, prediction, high-throughput screens or automatic expansion of pathway diagrams; not curated as such by hand
Identifier: Q9D1C1
Protein name: Ubiquitin-conjugating enzyme E2 C

Text-mined or predicted regulation:
- Ncoa1 (Nuclear receptor coactivator 1) induces transcription of Ube2c [ExTRI; PMID 21593191]
- Ncoa3 induces transcription of Ube2c [ExTRI; PMID 21593191]
- Transcription factors without a cited paper, each regulates transcription of Ube2c: Egr1, Ets1, Tfap2c [PAZAR, DoRothEA confidence D]; Ep300 [ENCODE-distal]; Fos [ENCODE-proximal, PAZAR, DoRothEA confidence D]; Irf3 [ENCODE-proximal, ReMap, DoRothEA confidence D]; Sp1 [ENCODE-proximal]